nitrate reduction II (assimilatory)

Organism: Zostera marina
Source: ZmarinaCyc enzyme list, placed on PMN pathways by enzyme name (computationally predicted pathway/genome database)

Steps:
1. H+ + nitrate + NADH => nitrite + H2O + NAD+ (EC 1.7.1.1; NITRATE-REDUCTASE-NADH-RXN)
   enzyme: nitrate reductase, encoded by Zosma03g25160
2. nitrite + 6 reduced ferredoxin [iron-sulfur] cluster + 8 H+ => ammonium + 2 H2O + 6 oxidized ferredoxin [iron-sulfur] cluster (EC 1.7.7.1; FERREDOXIN--NITRITE-REDUCTASE-RXN)
   enzyme: ferredoxin--nitrite reductase, encoded by Zosma02g18160
3. ammonium + L-glutamate + ATP => H+ + L-glutamine + ADP + phosphate (EC 6.3.1.2; GLUTAMINESYN-RXN)
   enzyme: glutamine synthetase, encoded by Zosma03g21040, Zosma05g20680, Zosma04g11010, Zosma03g31820, Zosma06g09270, Zosma04g17920, Zosma06g19510, Zosma883g00020, Zosma06g20650, Zosma04g21920, Zosma04g21930, Zosma04g21940, Zosma03g35740

Genes (15): Zosma03g25160, Zosma02g18160, Zosma03g21040, Zosma05g20680, Zosma04g11010, Zosma03g31820, Zosma06g09270, Zosma04g17920, Zosma06g19510, Zosma883g00020, Zosma06g20650, Zosma04g21920, Zosma04g21930, Zosma04g21940, Zosma03g35740

Identifier: PWY-381
Synonyms: nitrate assimilation
Pathway class: Nitrate Reduction
Evidence in the reference record: computational

Summary (from the reference record of this pathway):
In plants, nitrate is an important source of nitrogen. Nitrate assimilation begins with the uptake of nitrate from the soil by the root. Root epidermal and cortical cells are the first to actively transport nitrate into their cytosols. Nitrate then crosses the endodermis of the root and is released into the xylem. After long distance transport up the xylem, nitrate is again actively transported into the cells of the leaf. Once in the cell, nitrate can be stored in the vacuole (due to toxicity) or reduced to nitrite by the enzyme nitrate reductase (NR). Nitrite is transported into the chloroplast, where it is reduced to ammonia by nitrite reductase (NiR). The final step of the pathway is the incorporation of ammonia into glutamine by glutamine synthetase.
